One subsystem of Gut microbiome atlas model msp_1236, a genome-scale metabolic model of unclassified Lachnoclostridium (metagenomic species pangenome msp_1236): 9 reactions.
The model file names no subsystems; reactions are grouped by the subsystem or pathway that their identifiers have in BiGG, VMH, KEGG or MetaCyc, so a group may be only a fragment of its pathway.

1. 1-(5-Phospho-D-ribosyl)-ATP:pyrophosphate phosphoribosyl-transferase, EC 2.4.2.17
   ATP + PRPP -> PPi + Phosphoribosyl-ATP  (cytosol)

2. Phosphoribosyl-ATP pyrophosphohydrolase, EC 3.6.1.31
   H2O + Phosphoribosyl-ATP -> PPi + Phosphoribosyl-AMP  (cytosol)

3. 1-(5-phospho-D-ribosyl)-AMP 1,6-hydrolase, EC 3.5.4.19
   H2O + Phosphoribosyl-AMP <-> phosphoribosylformiminoaicar-phosphate  (cytosol)

4. N-(5'-Phospho-D-ribosylformimino)-5-amino-1-, EC 5.3.1.16
   phosphoribosylformiminoaicar-phosphate <-> phosphoribulosylformimino-AICAR-phosphate  (cytosol)

5. Imidazole-glycerol-3-phosphate synthase, EC 2.4.2.-, 4.1.3.-, 4.3.2.10
   L-Glutamine + phosphoribulosylformimino-AICAR-phosphate -> L-Glutamate + H+ + D-erythro-imidazol-glycerol-phosphate + AICAR  (cytosol)

6. 5-Formiminotetrahydrofolate:L-glutamate N-formiminotransferase, EC 2.1.2.5
   L-Glutamate + 5-Formiminotetrahydrofolate <-> Tetrahydrofolate + N-Formimino-L-glutamate  (cytosol)

7. 5-Amino-2-oxopentanoate:2-oxoglutarate aminotransferase, EC 2.6.1.9
   2-Oxoglutarate + L-histidinol-phosphate <-> L-Glutamate + imidazole acetol-phosphate  (cytosol)

8. D-erythro-1-(Imidazol-4-yl)glycerol 3-phosphate hydro-lyase, EC 4.2.1.19
   D-erythro-imidazol-glycerol-phosphate -> H2O + imidazole acetol-phosphate  (cytosol)

9. L-Histidinol-phosphate phosphohydrolase, EC 3.1.3.15
   H2O + L-histidinol-phosphate -> Phosphate + H+ + L-Histidinol  (cytosol)

Subsystem: Histidine metabolism